Organism: Pandoraea morbifera. Proteins placed by automatic annotation (unreviewed entries).

Sub-pathway: UDP-alpha-D-glucuronate from UDP-alpha-D-glucose
Step 1 of 1: UDP-glucose 6-dehydrogenase (EC 1.1.1.22). Genes: PMO31116_02883 (A0A5E4W006)
  UDP-alpha-D-glucose + 2 NAD(+) + H2O = UDP-alpha-D-glucuronate + 2 NADH + 3 H(+) [RHEA:23596]

Pathway: UDP-alpha-D-glucuronate biosynthesis (nucleotide-sugar biosynthesis) in Pandoraea morbifera.
